Galactose metabolism in Candidatus Thiodiazotropha endolucinida

Class: Carbohydrate metabolism. Proteins placed by automatic annotation (unreviewed entries).

Member: UDP-glucose 4-epimerase (EC 5.1.3.2). Genes: galE (CODIS_14570, A0A7Z1AFU8)
  UDP-alpha-D-glucose = UDP-alpha-D-galactose [RHEA:22168]
